FAD biosynthesis in Petrotoga mobilis SJ95

Class: Cofactor biosynthesis. Proteins placed by automatic annotation (unreviewed entries).

Sub-pathway: FAD from FMN
Step 1 of 1: FAD synthase (EC 2.7.7.2); riboflavin kinase (EC 2.7.1.26). Genes: Pmob_1693 (A9BI95)
  FMN + ATP + H(+) = FAD + diphosphate [RHEA:17237]
  riboflavin + ATP = FMN + ADP + H(+) [RHEA:14357]
